Peptidoglycan biosynthesis in unclassified Sutterellaceae (metagenomic species pangenome msp_0984)
Subsystem of Gut microbiome atlas model msp_0984, a genome-scale metabolic model of unclassified Sutterellaceae (metagenomic species pangenome msp_0984). It holds 8 reactions.
The model file names no subsystems; reactions are grouped by the subsystem or pathway that their identifiers have in BiGG, VMH, KEGG or MetaCyc, so a group may be only a fragment of its pathway.

1. UDP-N-acetylmuramoyl-L-alanyl-D-glutamyl-L-lysine:alanyl-D-alanine, EC 6.3.2.10
   ATP + Ala-Ala + UDP-N-acetylmuramoyl-L-alanyl-D-glutamyl-L-lysine → ADP + Phosphate + H+ + UDP-N-acetylmuramoyl-L-alanyl-D-glutamyl-L-lysyl-D-alanyl-D-alanine  (cytosol)

2. UDP-N-acetylmuramoyl-L-alanyl-D-glutamyl-L-lysine:alanyl-D-alanine, EC 6.3.2.10
   ATP + Ala-Ala + UDP-N-acetylmuramoyl-L-alanyl-gamma-D-glutamyl-L-lysine → ADP + Phosphate + H+ + UDPMurAc(oyl-L-Ala-D-gamma-Glu-L-Lys-D-Ala-D-Ala)  (cytosol)

3. UDPMurAc(oyl-L-Ala-D-gamma-Glu-L-Lys-D-Ala-D-Ala):undecaprenyl-, EC 2.7.8.13
   Undecaprenylphosphate + UDPMurAc(oyl-L-Ala-D-gamma-Glu-L-Lys-D-Ala-D-Ala) ⇌ UMP + MurAc(oyl-L-Ala-D-gamma-Glu-L-Lys-D-Ala-D-Ala)-diphospho- undecaprenol  (cytosol)

4. UDPMurAc(oyl-L-Ala-D-gamma-Glu-L-Lys-D-Ala-D-Ala):undecaprenyl-, EC 2.7.8.13
   Undecaprenylphosphate + UDP-N-acetylmuramoyl-L-alanyl-D-glutamyl-6-carboxy-L-lysyl-D-alanyl- D-alanine ⇌ UMP + Undecaprenyl-diphospho-N-acetylmuramoyl-L-alanyl-D-glutamyl-meso-2-6-diaminopimeloyl-D-alanyl-D-alanine  (cytosol)

5. UDP-N-acetylglucosamine-N-acetylmuramyl-(pentapeptide)pyrophosphoryl-undecaprenol N-acetylglucosamine transferase, EC 2.4.1.227
   UDP-N-acetylglucosamine + Undecaprenyl-diphospho-N-acetylmuramoyl-L-alanyl-D-glutamyl-meso-2-6-diaminopimeloyl-D-alanyl-D-alanine ⇌ UDP + Undecaprenyl-diphospho-N-acetylmuramoyl--N-acetylglucosamine-L-ala-D-glu-meso-2-6-diaminopimeloyl-D-ala-D-ala  (cytosol)

6. UDP-N-acetylglucosamine-N-acetylmuramyl-(pentapeptide)pyrophosphoryl-undecaprenol N-acetylglucosamine transferase, EC 2.4.1.227
   UDP-N-acetylglucosamine + MurAc(oyl-L-Ala-D-gamma-Glu-L-Lys-D-Ala-D-Ala)-diphospho- undecaprenol ⇌ UDP + Undecaprenyl-diphospho-N-acetylmuramoyl-(N-acetylglucosamine)-L-alanyl-gamma-D-glutamyl-L-lysyl-D-alanyl-D-alanine  (cytosol)

7. Undecaprenyl-diphospho-N-acetylmuramoyl-(N-acetylglucosamine)-, EC 6.3.1.2
   ATP + NH3 + Undecaprenyl-diphospho-N-acetylmuramoyl-(N-acetylglucosamine)-L-alanyl-gamma-D-glutamyl-L-lysyl-D-alanyl-D-alanine → ADP + Phosphate + H+ + Undecaprenyl-diphospho-N-acetylmuramoyl-(N-acetylglucosamine)-L-alanyl-D-isoglutaminyl-L-lysyl-D-alanyl-D-alanine  (cytosol)

8. Undecaprenyl-diphosphate phosphohydrolase, EC 3.6.1.27
   H2O + Bactoprenyl diphosphate → Phosphate + H+ + Undecaprenylphosphate  (cytosol)